Methylglyoxal degradation in Neogale vison

Class: Secondary metabolite metabolism. Proteins placed by automatic annotation (unreviewed entries).

Sub-pathway: (R)-lactate from methylglyoxal
Step 1 of 2: lactoylglutathione lyase (EC 4.4.1.5). Genes: LGUL (U6DI20), GLO1 (A0A8C7ERG7)
  (R)-S-lactoylglutathione = methylglyoxal + glutathione [RHEA:19069]
